One subsystem of AGORA2 Bacteroides eggerthii DSM 20697, a genome-scale metabolic model of Bacteroides eggerthii DSM 20697, version 2.01: 19 reactions and 31 genes.

- N,N-diacetylchitobiose + Water <=> 2 N-acetyl-D-glucosamine in the cytosol. Hexosaminidase (EC 3.2.1.52), encoded by 483216.6.peg.2645 or 483216.6.peg.352.
- N-acetyl-D-glucosamine <=> N-acetyl-D-mannosamine in the cytosol. N-Acetylglucosamine 2-Epimerase (EC 5.1.3.8), encoded by 483216.6.peg.1918 or 483216.6.peg.2661.
- N-acetyl-D-mannosamine + Water + Phosphoenolpyruvate => N-acetylneuraminate + hydrogenphosphate in the cytosol. N-acetylneuraminate synthase (EC 2.5.1.56, 4.1.3.19), encoded by 483216.6.peg.2933.
- N-acetylneuraminate => N-acetyl-D-mannosamine + Pyruvate in the cytosol. N-Acetylneuraminate lyase (EC 4.1.3.3), encoded by 483216.6.peg.1917.
- Water + UDP-N-acetyl-alpha-D-glucosamine(2-) <=> N-acetyl-D-mannosamine + proton + UDP in the cytosol. UDP-N-acetyl-D-glucosamine 2-epimerase (Hydrolysis) (EC 3.2.1.183, 5.1.3.14, 5.1.3.7), encoded by 483216.6.peg.1186 or 483216.6.peg.1752 or 483216.6.peg.2032 or 483216.6.peg.2404.
- N-acetylneuraminate + CTP => CMP-N-acetyl-beta-neuraminate(2-) + Diphosphate in the cytosol. CMP Sialic Acid Synthase (EC 2.7.7.43), encoded by 483216.6.peg.1188.
- N-acetyl-D-glucosamine + ATP => N-acetyl-D-glucosamine 6-phosphate(2-) + ADP + proton in the cytosol. N-Acetylglucosamine Kinase (EC 2.7.1.59), no gene assigned.
- N-acetyl-D-glucosamine 6-phosphate(2-) + Water => Acetate + D-Glucosamine 6-phosphate in the cytosol. N-Acetylglucosamine-6-Phosphate Deacetylase (EC 3.5.1.25), encoded by 483216.6.peg.1738 or 483216.6.peg.2008.
- D-Glucosamine 6-phosphate + Water => D-Fructose 6-phosphate + Ammonium in the cytosol. Glucosamine-6-Phosphate Deaminase (EC 3.5.99.6), encoded by 483216.6.peg.1074 or 483216.6.peg.1579 or 483216.6.peg.1737.
- D-Fructose 6-phosphate + L-glutamine => D-Glucosamine 6-phosphate + L-glutamate in the cytosol. Glutamine-Fructose-6-Phosphate Transaminase (EC 2.6.1.16), encoded by 483216.6.2419.peg.
- CDPglucose => CDP-4-dehydro-6-deoxy-D-glucose + Water in the cytosol. CDPglucose 4,6-hydro-lyase (EC 4.2.1.45), encoded by 483216.6.peg.2073.
- ATP + D-Glucosamine => ADP + D-Glucosamine 6-phosphate + proton in the cytosol. Hexokinase (D-Glucosamine:ATP) (EC 2.7.1.1, 2.7.1.8), no gene assigned.
- N-Acetyl-D-glucosamine 1-phosphate + proton + UTP => Diphosphate + UDP-N-acetyl-alpha-D-glucosamine(2-) in the cytosol. UDP-N-Acetylglucosamine Diphosphorylase (EC 2.7.7.23), encoded by 483216.6.1417_5_4.peg.
- UDP-N-acetyl-alpha-D-glucosamine(2-) <=> UDP-N-acetyl-D-mannosamine in the cytosol. UDP-N-acetylglucosamine 2-epimerase (EC 5.1.3.14), encoded by 483216.6.peg.1186 or 483216.6.peg.1752 or 483216.6.peg.2032 or 483216.6.peg.2404.
- UDP-N-acetyl-D-mannosamine + Undecaprenyl diphospho N-acetyl-glucosamine <=> N-Acetyl-beta-D-mannosaminyl-1,4-N-acetyl-D- glucosaminyldiphosphoundecaprenol + proton + UDP in the cytosol. beta-1,4-N-acetylmannosaminyltransferase (EC 2.4.1.187), encoded by 483216.6.peg.1946.
- UDP-N-acetyl-alpha-D-glucosamine(2-) <=> UDP-N-acetyl-D-galactosamine(2-) in the cytosol. UDP-N-Acetylglucosamine 4-Epimerase (EC 5.1.3.7), encoded by 483216.6.peg.1197 or 483216.6.peg.1202 or 483216.6.peg.2162 or 483216.6.peg.2386 or 483216.6.peg.82.
- (R)-3-Hydroxytetradecanoyl-[acyl-carrier protein] + UDP-N-acetyl-alpha-D-glucosamine(2-) <=> acyl carrier protein + UDP-3-O-(3-hydroxytetradecanoyl)-N-acetylglucosamine in the cytosol. UDP-N-acetylglucosamine acyltransferase (EC 2.3.1.129), encoded by 483216.6.peg.1598 or 483216.6.peg.3163.
- Phosphoenolpyruvate + UDP-N-acetyl-alpha-D-glucosamine(2-) <=> hydrogenphosphate + UDP-N-acetyl-3-O-(1-carboxyvinyl)-D-glucosamine in the cytosol. UDP-N-acetylglucosamine 1-carboxyvinyltransferase (EC 2.5.1.7), encoded by 483216.6.peg.341.
- UDP-D-galactose(2-) => UDP-D-galacto-1,4-furanose in the cytosol. UDPgalactopyranose mutase (EC 5.4.99.9), encoded by 483216.6.peg.1957 or 483216.6.peg.2352 or 483216.6.peg.3195.

Genes: 483216.6.peg.1918, 483216.6.peg.2661, 483216.6.peg.2933, 483216.6.peg.1917, 483216.6.peg.1738, 483216.6.peg.2008, 483216.6.peg.2645, 483216.6.peg.352, 483216.6.peg.2073, 483216.6.peg.1188, 483216.6.peg.1074, 483216.6.peg.1579, 483216.6.peg.1737, 483216.6.2419.peg, 483216.6.peg.1946, 483216.6.peg.1186, 483216.6.peg.1752, 483216.6.peg.2032, 483216.6.peg.2404, 483216.6.peg.1197, 483216.6.peg.1202, 483216.6.peg.2162, 483216.6.peg.2386, 483216.6.peg.82, 483216.6.peg.1598, 483216.6.peg.3163, 483216.6.peg.341, 483216.6.1417_5_4.peg, 483216.6.peg.1957, 483216.6.peg.2352, 483216.6.peg.3195

Subsystem: Aminosugar metabolism